Pentose phosphate pathway - Polaribacter sp. Q13
KEGG pathway polq00030
Organism: Polaribacter sp. Q13 (Prokaryotes > Bacteria > Bacteroidota > Polaribacter)
Derived from the reference map by orthology, which does not show that the pathway is active here.
Class: Metabolism > Carbohydrate metabolism

## Pentose phosphate pathway, non-oxidative phase, fructose-6P => ribose-5P (module M00007, complete in this genome)
1. D-Fructose 6-phosphate + D-Glyceraldehyde 3-phosphate <=> D-Erythrose 4-phosphate + D-Xylulose 5-phosphate (R01067, EC 2.2.1.1). Catalysed by transketolase: JOP69_03020, JOP69_05940, JOP69_09895.
2. D-Erythrose 4-phosphate + D-Fructose 6-phosphate <=> Sedoheptulose 7-phosphate + D-Glyceraldehyde 3-phosphate. Sedoheptulose 7-phosphate + D-Glyceraldehyde 3-phosphate <=> D-Erythrose 4-phosphate + D-Fructose 6-phosphate (R08575, EC 2.2.1.2). Catalysed by transaldolase: fsa (JOP69_09890), fsa (JOP69_17520).
3. Sedoheptulose 7-phosphate + D-Glyceraldehyde 3-phosphate <=> D-Ribose 5-phosphate + D-Xylulose 5-phosphate (R01641, EC 2.2.1.1). Catalysed by transketolase: JOP69_03020, JOP69_05940, JOP69_09895.
4. D-Xylulose 5-phosphate <=> D-Ribulose 5-phosphate. D-Ribulose 5-phosphate <=> D-Xylulose 5-phosphate (R01529, EC 5.1.3.1). Catalysed by ribulose-phosphate 3-epimerase: JOP69_09345.
5. D-Ribulose 5-phosphate <=> D-Ribose 5-phosphate. D-Ribose 5-phosphate <=> D-Ribulose 5-phosphate (R01056, EC 5.3.1.6). Catalysed by ribose 5-phosphate isomerase B: rpiB (JOP69_12120).

## Pentose phosphate pathway (Pentose phosphate cycle) (module M00004, partly present)
1. beta-D-Glucose 6-phosphate => D-Glucono-1,5-lactone 6-phosphate. Reaction R02736 or R10907. No gene is listed for this step.
2. D-Glucono-1,5-lactone 6-phosphate => 6-Phospho-D-gluconate. D-Glucono-1,5-lactone 6-phosphate + H2O <=> 6-Phospho-D-gluconate (R02035, EC 3.1.1.31). Catalysed by 6-phosphogluconolactonase: JOP69_07985.
3. 6-Phospho-D-gluconate => D-Ribulose 5-phosphate. Reaction R01528 or R10221. No gene is listed for this step.
4. D-Ribulose 5-phosphate <=> D-Xylulose 5-phosphate. Reaction R01529 (JOP69_09345), as in step 4 of module M00007.
5. From the product of step 3: D-Ribulose 5-phosphate <=> D-Ribose 5-phosphate. Reaction R01056 (rpiB), as in step 5 of module M00007.
6. D-Ribose 5-phosphate + D-Xylulose 5-phosphate <=> Sedoheptulose 7-phosphate + D-Glyceraldehyde 3-phosphate. Reaction R01641 (JOP69_03020, JOP69_05940, JOP69_09895), as in step 3 of module M00007.
7. Sedoheptulose 7-phosphate + D-Glyceraldehyde 3-phosphate <=> D-Erythrose 4-phosphate + D-Fructose 6-phosphate. Reaction R08575 (fsa), as in step 2 of module M00007.
8. D-Erythrose 4-phosphate + D-Xylulose 5-phosphate <=> D-Fructose 6-phosphate + D-Glyceraldehyde 3-phosphate. Reaction R01067 (JOP69_03020, JOP69_05940, JOP69_09895), as in step 1 of module M00007.
9. D-Fructose 6-phosphate <=> alpha-D-Glucose 6-phosphate. alpha-D-Glucose 6-phosphate <=> D-Fructose 6-phosphate (R13199, EC 5.3.1.9). Catalysed by glucose-6-phosphate isomerase: pgi (JOP69_10935).
10. alpha-D-Glucose 6-phosphate <=> beta-D-Glucose 6-phosphate (R02739, EC 5.3.1.9). Catalysed by glucose-6-phosphate isomerase: pgi.

## Formaldehyde assimilation, ribulose monophosphate pathway (module M00345, partly present)
1. D-Ribulose 5-phosphate + Formaldehyde <=> D-arabino-Hex-3-ulose 6-phosphate. Reaction R05338. No gene is listed for this step.
2. D-arabino-Hex-3-ulose 6-phosphate <=> D-Fructose 6-phosphate. Reaction R05339. No gene is listed for this step.
3. D-Fructose 6-phosphate => D-Fructose 1,6-bisphosphate. ATP + D-Fructose 6-phosphate <=> ADP + D-Fructose 1,6-bisphosphate (R00756, EC 2.7.1.11). Catalysed by 6-phosphofructokinase 1: pfkA (JOP69_07045); 6-phosphofructokinase 2: JOP69_17295; ATP-dependent phosphofructokinase / diphosphate-dependent phosphofructokinase: JOP69_05035.
4. D-Fructose 1,6-bisphosphate <=> D-Glyceraldehyde 3-phosphate. D-Fructose 1,6-bisphosphate <=> Glycerone phosphate + D-Glyceraldehyde 3-phosphate (R01068, EC 4.1.2.13). Catalysed by fructose-bisphosphate aldolase, class I: JOP69_16260; fructose-bisphosphate aldolase, class II: JOP69_01795, fbaA (JOP69_14355).

## Further reactions
- 2-Dehydro-3-deoxy-6-phospho-D-gluconate <=> D-Glyceraldehyde 3-phosphate + Pyruvate (R05605, EC 4.1.2.14). Catalysed by 2-dehydro-3-deoxyphosphogluconate aldolase / (4S)-4-hydroxy-2-oxoglutarate aldolase: JOP69_05030.
- D-Ribose 5-phosphate <=> 5-Phospho-alpha-D-ribose 1-diphosphate. ATP + D-Ribose 5-phosphate <=> AMP + 5-Phospho-alpha-D-ribose 1-diphosphate (R01049, EC 2.7.6.1). Catalysed by ribose-phosphate pyrophosphokinase: JOP69_12820.
- 2-Dehydro-3-deoxy-D-gluconate => 2-Dehydro-3-deoxy-6-phospho-D-gluconate. ATP + 2-Dehydro-3-deoxy-D-gluconate <=> ADP + 2-Dehydro-3-deoxy-6-phospho-D-gluconate (R01541, EC 2.7.1.45). Catalysed by 2-dehydro-3-deoxygluconokinase: JOP69_05040, JOP69_11270, JOP69_11395.
- D-Glyceraldehyde 3-phosphate => 3-Phospho-D-glycerate. D-Glyceraldehyde 3-phosphate + NADP+ + H2O <=> 3-Phospho-D-glycerate + NADPH + H+ (R01058, EC 1.2.1.9). Catalysed by glyceraldehyde-3-phosphate dehydrogenase (NADP+): JOP69_10335.
- D-Fructose 6-phosphate <=> D-Fructose 1,6-bisphosphate. Diphosphate + D-Fructose 6-phosphate <=> Orthophosphate + D-Fructose 1,6-bisphosphate (R00764, EC 2.7.1.90). Catalysed by ATP-dependent phosphofructokinase / diphosphate-dependent phosphofructokinase: JOP69_05035.
- D-Fructose 1,6-bisphosphate => D-Fructose 6-phosphate. D-Fructose 1,6-bisphosphate + H2O <=> D-Fructose 6-phosphate + Orthophosphate (R00762, EC 3.1.3.11). Catalysed by fructose-1,6-bisphosphatase I: fbp (JOP69_14250).
- alpha-D-Glucose 6-phosphate <=> beta-D-Fructose 6-phosphate (R02740, EC 5.3.1.9). Catalysed by glucose-6-phosphate isomerase: pgi.
- D-Glucono-1,5-lactone => D-Gluconic acid. D-Glucono-1,5-lactone + H2O <=> D-Gluconic acid (R01519, EC 3.1.1.17). Catalysed by gluconolactonase: JOP69_09810, JOP69_16235.
- alpha-D-Ribose 1-phosphate <=> D-Ribose 5-phosphate (R01057, EC 5.4.2.2). Catalysed by phosphoglucomutase: JOP69_17495.
- 2-Deoxy-D-ribose 5-phosphate <=> D-Glyceraldehyde 3-phosphate. 2-Deoxy-D-ribose 5-phosphate <=> D-Glyceraldehyde 3-phosphate + Acetaldehyde (R01066, EC 4.1.2.4). Catalysed by deoxyribose-phosphate aldolase: deoC (JOP69_11170).

## Modules complete in this genome
- PRPP biosynthesis, ribose-5P => PRPP (M00005)
- Pentose phosphate pathway, non-oxidative phase, fructose-6P => ribose-5P (M00007)
- Galacturonate degradation, bacteria, galacturonate => pyruvate + glyceraldehyde-3P (M00631)
